Selenocysteinyl-tRNA(Sec) biosynthesis in Acinetobacter higginsii

Class: Aminoacyl-tRNA biosynthesis. Proteins placed by automatic annotation (unreviewed entries).

Sub-pathway: L-seryl-tRNA(Sec) from L-serine and tRNA(Sec)
Step 1 of 1: serine--tRNA ligase (EC 6.1.1.11). Genes: serS (F902_03837, N9SPC6)
  tRNA(Sec) + L-serine + ATP = L-seryl-tRNA(Sec) + AMP + diphosphate + H(+) [RHEA:42580]
  tRNA(Ser) + L-serine + ATP = L-seryl-tRNA(Ser) + AMP + diphosphate + H(+) [RHEA:12292]
